MapMan bin: Multi-process regulation > calcium-dependent signalling
Species: Fragaria vesca
Database: MapMan bin assignment (PLAZA 5.0)
Identifier: 27.7
Parent bin: Multi-process regulation
Child terms with annotated genes: Multi-process regulation > calcium-dependent signalling > calcium sensor (CaM) (3); Multi-process regulation > calcium-dependent signalling > calcium sensor (CML) (52); Multi-process regulation > calcium-dependent signalling > SnRK2-interacting calcium sensor activities (4); Multi-process regulation > calcium-dependent signalling > calcium sensor and kinase (CPK) (17); Multi-process regulation > calcium-dependent signalling > calcium sensor and kinase (CCaMK) (1); Multi-process regulation > calcium-dependent signalling > CBL-CIPK calcium sensor and kinase complex (25)

Multi-process regulation > calcium-dependent signalling > calcium sensor (CaM) (3):
FvH4_1g29550, FvH4_1g30270, FvH4_5g17810

Multi-process regulation > calcium-dependent signalling > calcium sensor (CML) (52):
FvH4_4g01760 FvH4_5g17240 FvH4_6g11340 FvH4_5g00650 FvH4_5g17810 FvH4_4g15760 FvH4_6g23540 FvH4_5g15720 FvH4_6g48240 FvH4_5g26790 FvH4_2g17620 FvH4_3g41720 FvH4_2g21960 FvH4_2g11790 FvH4_3g24940 FvH4_6g03000 FvH4_6g53150 FvH4_1g29550 FvH4_2g28010 FvH4_5g08060 FvH4_1g28900 FvH4_2g38010 FvH4_2g06140 FvH4_7g07200 FvH4_1g02670
FvH4_7g34050 FvH4_5g39020 FvH4_1g28870 FvH4_6g25060 FvH4_1g30270 FvH4_1g15930 FvH4_5g14810 FvH4_7g12030 FvH4_6g20840 FvH4_3g22730 FvH4_4g28451 FvH4_7g05490 FvH4_6g21020 FvH4_4g33650 FvH4_4g31200 FvH4_6g24530 FvH4_7g20700 FvH4_4g10830 FvH4_7g20701 FvH4_2g22870 FvH4_1g14170 FvH4_3g11850 FvH4_6g35360 FvH4_1g15980 FvH4_2g40400
FvH4_6g09300 FvH4_5g03610

Multi-process regulation > calcium-dependent signalling > SnRK2-interacting calcium sensor activities (4):
FvH4_2g02210, FvH4_6g03460, FvH4_7g00040, FvH4_6g02990

Multi-process regulation > calcium-dependent signalling > calcium sensor and kinase (CPK) (17):
- FvH4_1g11780
- FvH4_2g11790
- FvH4_2g16880
- FvH4_2g38010
- FvH4_3g02130
- FvH4_3g22730
- FvH4_3g27800
- FvH4_3g28740
- FvH4_4g11140
- FvH4_5g03610
- FvH4_5g15720
- FvH4_6g11340
- FvH4_6g20840
- FvH4_6g21020
- FvH4_6g23540
- FvH4_6g35360
- FvH4_7g05490

Multi-process regulation > calcium-dependent signalling > calcium sensor and kinase (CCaMK) (1):
- FvH4_5g27182

Multi-process regulation > calcium-dependent signalling > CBL-CIPK calcium sensor and kinase complex (25):
FvH4_5g20510 FvH4_6g33150 FvH4_1g17990 FvH4_7g17430 FvH4_5g04840 FvH4_3g40220 FvH4_2g32000 FvH4_1g03090 FvH4_4g08900 FvH4_7g31620 FvH4_3g42250 FvH4_7g25640 FvH4_3g05110 FvH4_5g04810 FvH4_3g27610 FvH4_1g01070 FvH4_4g21530 FvH4_6g10210 FvH4_3g07620 FvH4_6g10160 FvH4_2g41050 FvH4_4g02010 FvH4_5g33970 FvH4_3g40260 FvH4_3g07630
